Organism: Fusarium albosuccineum. Proteins placed by automatic annotation (unreviewed entries).

Sub-pathway: N-acetyl-alpha-D-glucosamine 1-phosphate from alpha-D-glucosamine 6-phosphate (route I)
Step 1 of 2: glucosamine-phosphate N-acetyltransferase (EC 2.3.1.4). Genes: FALBO_17227 (A0A8H4K836), FALBO_17378 (A0A8H4NUV3)
  D-glucosamine 6-phosphate + acetyl-CoA = N-acetyl-D-glucosamine 6-phosphate + CoA + H(+) [RHEA:10292]
Step 2 of 2: phosphoacetylglucosamine mutase (EC 5.4.2.3). Genes: FALBO_14632 (A0A8H4P616)
  N-acetyl-alpha-D-glucosamine 1-phosphate = N-acetyl-D-glucosamine 6-phosphate [RHEA:23804]

Not placed at a step:
Other members. Genes: FALBO_3873 (A0A8H4PGV3)

Pathway: UDP-N-acetyl-alpha-D-glucosamine biosynthesis (nucleotide-sugar biosynthesis) in Fusarium albosuccineum.
